Selenocysteinyl-tRNA(Sec) biosynthesis in Mycolicibacterium tusciae

Class: Aminoacyl-tRNA biosynthesis. Proteins placed by automatic annotation (unreviewed entries).

Sub-pathway: L-seryl-tRNA(Sec) from L-serine and tRNA(Sec)
Step 1 of 1: serine--tRNA ligase (EC 6.1.1.11). Genes: serS (BST47_21925, A0A1X0JJC8)
  tRNA(Sec) + L-serine + ATP = L-seryl-tRNA(Sec) + AMP + diphosphate + H(+) [RHEA:42580]
  tRNA(Ser) + L-serine + ATP = L-seryl-tRNA(Ser) + AMP + diphosphate + H(+) [RHEA:12292]
